Organism: Bos taurus

Ligands in cell-cell communication lists:
[this receptor]: listed by ConnectomeDB2025; inferred from the human pair; PMID 29742438
CDH6 (Cadherin-6): listed by ConnectomeDB2025; inferred from the human pair; PMID 29742438

Receptor: CDH10